Organism: Bergeyella cardium. Proteins placed by automatic annotation (unreviewed entries).

Sub-pathway: UDP from UMP (UMPK route)
Step 1 of 1: UMP kinase (EC 2.7.4.22). Genes: pyrH (DBX24_01105, A0A6P1QTR9)
  UMP + ATP = UDP + ADP [RHEA:24400]

Sub-pathway: CTP from UDP
Step 2 of 2: CTP synthase (glutamine hydrolyzing) (EC 6.3.4.2). Genes: pyrG (DBX24_08780, A0A6P1QVY9)
  UTP + L-glutamine + ATP + H2O = CTP + L-glutamate + ADP + phosphate + 2 H(+) [RHEA:26426]
  L-glutamine + H2O = L-glutamate + NH4(+) [RHEA:15889]
  UTP + NH4(+) + ATP = CTP + ADP + phosphate + 2 H(+) [RHEA:16597]

Pathway: CTP biosynthesis via de novo pathway (pyrimidine metabolism) in Bergeyella cardium.
